One subsystem of AGORA2 Muribaculum intestinale YL27, a genome-scale metabolic model of Muribaculum intestinale YL27, version 2.01: 5 reactions and 8 genes.
Reactions are grouped by the subsystem they have in other AGORA2 strains.

1. Acetoacetyl Coenzyme A:Acetate Coa-Transferase, EC 6.2.1.16
   Acetoacetate + ATP + CoA → Acetoacetyl-CoA + AMP + Diphosphate  (cytoplasm)
   Genes: (ADH68_RS09180 or ADH68_RS10640 or ADH68_RS03945) and unknown gene

2. Methylmalonyl-CoA mutase, EC 5.4.99.2
   Succinyl-CoA ⇌ (R)-methylmalonyl-CoA(5-)  (cytoplasm)
   Genes: ADH68_RS10960 or ADH68_RS10955

3. methylmalonyl-CoA epimerase, EC 5.1.99.1
   (R)-methylmalonyl-CoA(5-) ⇌ (S)-methylmalonyl-CoA(5-)  (cytoplasm)
   Genes: ADH68_RS03540

4. Phosphate acetyltransferase, EC 2.3.1.8
   phosphate + Propanoyl-CoA → CoA + Propanoyl phosphate  (cytoplasm)
   Genes: ADH68_RS11010

5. Propionate kinase, EC 2.7.2.1
   ADP + Propanoyl phosphate ⇌ ATP + Propionate  (cytoplasm)
   Genes: ADH68_RS11005

Genes: ADH68_RS09180, ADH68_RS10640, ADH68_RS03945, ADH68_RS03540, ADH68_RS10960, ADH68_RS10955, ADH68_RS11005, ADH68_RS11010

Subsystem: Propanoate metabolism